# A0A0G2JT36
Organism: Rattus norvegicus (translated from human by orthology)
Evidence: text mining, prediction, high-throughput screens or automatic expansion of pathway diagrams; not curated as such by hand
Identifier: A0A0G2JT36

Text-mined or predicted regulation:
1. Tp53 (Cellular tumor antigen p53) regulates transcription of A0A0G2JT36 [PAZAR, DoRothEA confidence D; PMID 21394211]
2. Transcription factors without a cited paper, each regulates transcription of A0A0G2JT36: A0A8I5ZMQ8, A6IHU9, Egr1, Ets1, Fos, Gata2, Hnf4a, Prdm14, Tfap2c [PAZAR, DoRothEA confidence D]; A6HJD2, Nfya, Nfyb [ENCODE-proximal]; A6JIQ4 [HOCOMOCO, JASPAR, ReMap, DoRothEA confidence C]